# RNA polymerase - Melissococcus plutonius ATCC 35311
KEGG pathway mps03020
Organism: Melissococcus plutonius ATCC 35311 (Prokaryotes > Bacteria > Bacilli > Melissococcus)
Projected from a reference pathway through KEGG orthologs, so not all of it need apply to this organism.
Class: Genetic Information Processing > Transcription

Genes:
MPTP_1750: DNA-directed RNA polymerase beta subunit [K03043; EC 2.7.7.6]
MPTP_1749: DNA-directed RNA polymerase beta' subunit [K03046; EC 2.7.7.6]
MPTP_0155: DNA-directed RNA polymerase alpha subunit [K03040; EC 2.7.7.6]
MPTP_0242: DNA-directed RNA polymerase omega subunit [K03060; EC 2.7.7.6]
MPTP_1015: DNA-directed RNA polymerase delta subunit [K03048]
